A KEGG organism pathway
Organism: Frigoribacterium sp. NBH87 (Prokaryotes > Bacteria > Actinomycetota > Frigoribacterium)
Genes are placed on KEGG's reference pathway by orthology. The organism may not use every step.

[Genes]
- F1C15_01880: 30S ribosomal protein S1 [K02945]
- rpsB (F1C15_14745): 30S ribosomal protein S2 [K02967]
- rpsC (F1C15_07460): 30S ribosomal protein S3 [K02982]
- rpsD (F1C15_01630): 30S ribosomal protein S4 [K02986]
- F1C15_07410: 30S ribosomal protein S5 [K02988]
- F1C15_09155: 30S ribosomal protein S6 [K02990]
- rpsG (F1C15_07525): 30S ribosomal protein S7 [K02992]
- rpsH (F1C15_07425): 30S ribosomal protein S8 [K02994]
- rpsI (F1C15_07325): 30S ribosomal protein S9 [K02996]
- rpsJ (F1C15_07495): 30S ribosomal protein S10 [K02946]
- rpsK (F1C15_07360): 30S ribosomal protein S11 [K02948]
- F1C15_07530: 30S ribosomal protein S12 [K02950]
- rpsM (F1C15_07365): 30S ribosomal protein S13 [K02952]
- rpsN (F1C15_10010): 30S ribosomal protein S14 [K02954]
- rpsO (F1C15_03535): 30S ribosomal protein S15 [K02956]
- F1C15_14665: 30S ribosomal protein S16 [K02959]
- rpsQ (F1C15_07445): 30S ribosomal protein S17 [K02961]
- rpsR (F1C15_09165): 30S ribosomal protein S18 [K02963]
- rpsS (F1C15_07470): 30S ribosomal protein S19 [K02965]
- F1C15_00400: 30S ribosomal protein S20 [K02968]
- F1C15_13465: 50S ribosomal protein L1 [K02863]
- rplB (F1C15_07475): 50S ribosomal protein L2 [K02886]
- F1C15_07490: 50S ribosomal protein L3 [K02906]
- rplD (F1C15_07485): 50S ribosomal protein L4 [K02926]
- rplE (F1C15_07430): 50S ribosomal protein L5 [K02931]
- F1C15_07420: 50S ribosomal protein L6 [K02933]
- F1C15_13545: 50S ribosomal protein L7/L12 [K02935]
- F1C15_09170: 50S ribosomal protein L9 [K02939]
- F1C15_13540: 50S ribosomal protein L10 [K02864]
- rplK (F1C15_13460): 50S ribosomal protein L11 [K02867]
- rplM (F1C15_07330): 50S ribosomal protein L13 [K02871]
- rplN (F1C15_07440): 50S ribosomal protein L14 [K02874]
- F1C15_07400: 50S ribosomal protein L15 [K02876]
- rplP (F1C15_07455): 50S ribosomal protein L16 [K02878]
- F1C15_07350: 50S ribosomal protein L17 [K02879]
- F1C15_07415: 50S ribosomal protein L18 [K02881]
- F1C15_14695: 50S ribosomal protein L19 [K02884]
- rplT (F1C15_03340): 50S ribosomal protein L20 [K02887]
- rplU (F1C15_00245): 50S ribosomal protein L21 [K02888]
- F1C15_07465: 50S ribosomal protein L22 [K02890]
- F1C15_07480: 50S ribosomal protein L23 [K02892]
- F1C15_07435: 50S ribosomal protein L24 [K02895]
- F1C15_05360: 50S ribosomal protein L25/general stress protein Ctc [K02897]
- F1C15_00240: 50S ribosomal protein L27 [K02899]
- rpmB (F1C15_10020): 50S ribosomal protein L28 [K02902]
- F1C15_07450: 50S ribosomal protein L29 [K02904]
- rpmD (F1C15_07405): 50S ribosomal protein L30 [K02907]
- F1C15_02065: type B 50S ribosomal protein L31 [K02909]
- rpmF (F1C15_14615): 50S ribosomal protein L32 [K02911]
- rpmG (F1C15_10015): 50S ribosomal protein L33 [K02913]
- F1C15_09075: 50S ribosomal protein L34 [K02914]
- rpmI (F1C15_03345): 50S ribosomal protein L35 [K02916]
- rpmJ (F1C15_07370): 50S ribosomal protein L36 [K02919]
- F1C15_11050: 50S ribosomal protein L36 [K02919]
- F1C15_03255: 16S ribosomal RNA [K01977]
- F1C15_10620: 16S ribosomal RNA [K01977]
- F1C15_10625: 23S ribosomal RNA [K01980]
- F1C15_03250: 23S ribosomal RNA [K01980]
- rrf (F1C15_03245): 5S ribosomal RNA [K01985]
- rrf (F1C15_10630): 5S ribosomal RNA [K01985]

The pathway described above: Ribosome - Frigoribacterium sp. NBH87
KEGG pathway frn03010
Class: Genetic Information Processing > Translation
